L-homocysteine biosynthesis in Niastella caeni

Class: Amino-acid biosynthesis. Proteins placed by automatic annotation (unreviewed entries).

Sub-pathway: L-homocysteine from S-adenosyl-L-homocysteine
Step 1 of 1: adenosylhomocysteinase (EC 3.13.2.1). Genes: ahcY (FAM09_22575, A0A4V4H010)
  S-adenosyl-L-homocysteine + H2O = L-homocysteine + adenosine [RHEA:21708]
